AGORA2 Clostridium botulinum A3 str Loch Maree: Butanoate metabolism
Organism: Clostridium botulinum A3 str Loch Maree
12 reactions and 16 genes.

- crotonoyl-CoA(4-) + proton + Nicotinamide adenine dinucleotide - reduced -> Butanoyl-CoA + Nicotinamide adenine dinucleotide in the cytosol. acyl-CoA dehydrogenase (butanoyl-CoA), encoded by CLK_RS16020 or CLK_RS11240 or CLK_RS16560.
- Acetoacetate + Butanoyl-CoA <-> Acetoacetyl-CoA + Butyrate in the cytosol. butyrate---acetoacetate CoA-transferase (EC 2.8.3.9), encoded by CLK_RS14230 or CLK_RS14235.
- Acetoacetyl-CoA + proton + Nicotinamide adenine dinucleotide phosphate - reduced -> (S)-3-hydroxybutanoyl-CoA(4-) + Nicotinamide adenine dinucleotide phosphate in the cytosol. acetoacetyl-CoA reductase reversible, encoded by (CLK_RS16030 or WP_012344511.1) or (WP_012344511.1 or CLK_RS16030).
- (S)-3-hydroxybutanoyl-CoA(4-) <-> (R)-3-hydroxybutanoyl-CoA(4-) in the cytosol. (S)-3-Hydroxybutanoyl-coa[c] 3-epimerase (EC 5.1.2.3), no gene assigned.
- ATP + Butyrate <-> ADP + Butanoyl phosphate in the cytosol. Butyrate kinase, reversible (EC 2.7.2.7), encoded by CLK_RS17375 or WP_012343352.1 or WP_012341927.1 or CLK_RS17385.
- Butanoyl-CoA + hydrogenphosphate <-> Butanoyl phosphate + Coenzyme A in the cytosol. Phosphate butyryltransferase (EC 2.3.1.19), no gene assigned.
- Butanal + Coenzyme A + Nicotinamide adenine dinucleotide <-> Butanoyl-CoA + proton + Nicotinamide adenine dinucleotide - reduced in the cytosol. Butanal:NAD+ oxidoreductase (EC 1.2.1.10, 1.2.1.57, 1.2.1.87), no gene assigned.
- crotonoyl-CoA(4-) + Oxidized ferredoxin + 2 proton + 2 Nicotinamide adenine dinucleotide - reduced <-> Butanoyl-CoA + Reduced ferredoxin + 2 Nicotinamide adenine dinucleotide in the cytosol. Conversion of crotonoyl-CoA to butyryl-CoA by Bcd-Etf complex, no gene assigned.
- Reduced ferredoxin [cytosol] + Nicotinamide adenine dinucleotide [cytosol] <-> Oxidized ferredoxin [cytosol] + proton [extracellular space] + Nicotinamide adenine dinucleotide - reduced [cytosol]. Ferredoxin:NAD oxidoreductase, generating a proton motive force (EC 1.18.1.3), no gene assigned.
- R R 2 3 Butanediol + Nicotinamide adenine dinucleotide <-> (R)-Acetoin + proton + Nicotinamide adenine dinucleotide - reduced in the cytosol. R R butanediol dehydrogenase (EC 1.1.1.4), encoded by CLK_RS11345.
- (R)-Acetoin + Coenzyme A + Nicotinamide adenine dinucleotide <-> Acetaldehyde + Acetyl-CoA + proton + Nicotinamide adenine dinucleotide - reduced in the cytosol. acetoin dehydrogenase complex (EC 2.3.1.190), encoded by CLK_RS08620 and CLK_RS08640 and CLK_RS08625 and CLK_RS08635.
- (S,S)-2,3-Butanediol + Nicotinamide adenine dinucleotide <-> (S)-Acetoin + proton + Nicotinamide adenine dinucleotide - reduced in the cytosol. (S,S)-Butane-2,3-diol:NAD+ oxidoreductase (EC 1.1.1.76), encoded by CLK_RS11345.

Genes: CLK_RS16020, CLK_RS11240, CLK_RS16560, CLK_RS08620, CLK_RS08640, CLK_RS08625, CLK_RS08635, CLK_RS14230, CLK_RS14235, CLK_RS11345, CLK_RS17375, WP_012343352.1, WP_012341927.1, CLK_RS17385, CLK_RS16030, WP_012344511.1